Organism: Solanum tuberosum
Source: MapMan bin assignment (PLAZA 5.0)

Subunit beta (1):
LOC102589983

MapMan bin: Amino acid metabolism > degradation > branched-chain amino acid > leucine > methylcrotonoyl-CoA carboxylase heterodimer
Identifier: 4.2.7.5.1
Parent bin: Amino acid metabolism > degradation > branched-chain amino acid > leucine
Child terms with annotated genes: Amino acid metabolism > degradation > branched-chain amino acid > leucine > methylcrotonoyl-CoA carboxylase heterodimer > subunit beta (1)
